Organism: Biostraticola tofi. Proteins placed by automatic annotation (unreviewed entries).

Sub-pathway: D-xylulose 5-phosphate from L-arabinose (bacterial route)
Step 1 of 3: L-arabinose isomerase (EC 5.3.1.4). Genes: araA (EDC52_101108, A0A4R3Z1Y0)
  beta-L-arabinopyranose = L-ribulose [RHEA:14821]
Step 2 of 3: ribulokinase (EC 2.7.1.16). Genes: araB (EDC52_101109, A0A4R3Z3P6)
  L-ribulose + ATP = L-ribulose 5-phosphate + ADP + H(+) [RHEA:22072]
  D-ribulose + ATP = D-ribulose 5-phosphate + ADP + H(+) [RHEA:17601]

Pathway: L-arabinose degradation via L-ribulose (carbohydrate degradation) in Biostraticola tofi.
